Organism: Paenilisteria rocourtiae. Proteins placed by automatic annotation (unreviewed entries).

Sub-pathway: XMP from IMP
Step 1 of 1: IMP dehydrogenase (EC 1.1.1.205). Genes: guaB (DFP96_11218, A0A4R6ZHE3)
  IMP + NAD(+) + H2O = XMP + NADH + H(+) [RHEA:11708]

Pathway: XMP biosynthesis via de novo pathway (purine metabolism) in Paenilisteria rocourtiae.
